MapMan bin: Carbohydrate metabolism > starch metabolism > degradation > sugar translocation > maltose transporter
Species: Ostreococcus lucimarinus
Database: MapMan bin assignment (Mercator4 X4, Ensembl Plants 39)
Identifier: 3.2.2.4.1
Parent bin: Carbohydrate metabolism > starch metabolism > degradation > sugar translocation

Genes assigned to this bin (1):
- OSTLU_33584 (predicted protein)
